16bestgem Pythium ultimum, a genome-scale metabolic model of Globisporangium ultimum: subsystems with one or two reactions (part 7 of 9)

- a [lipoyl-carrier protein]-N6-[(R)-lipoyl]-L-lysine + H2O -> a [lipoyl-carrier protein]-L-lysine + (R)-lipoate in the cytosol. lipoamidase, encoded by PYU1_T010475.
Subsystem: lipoate salvage II

- an octanoyl-[acp] + [glycine cleavage system lipoyl-carrier protein]-L-lysine -> a [glycine-cleavage complex H protein] N6-octanoyl-L-lysine + a soluble [acyl-carrier protein] + H+ in the cytosol. octanoyl:GcvH transferase, encoded by (PYU1_T008062) or (PYU1_T002257) or (PYU1_T009600 and PYU1_T009598 and PYU1_T009601 and PYU1_T009608) or (PYU1_T002243) or (PYU1_T009270 and PYU1_T009269 and PYU1_T009271 and PYU1_T009268) or (PYU1_T010266 and PYU1_T003948).
- 2 S-adenosyl-L-methionine + a [lipoyl-carrier protein] N6-octanoyl-L-lysine + an [Fe-S] cluster scaffold protein carrying a [4Fe-4S]+2 cluster + 6 H+ + 2 a reduced ferredoxin [iron-sulfur] cluster -> a [lipoyl-carrier protein]-N6-[(R)-dihydrolipoyl]-L-lysine + 2 5'-deoxyadenosine + 2 L-methionine + an [Fe-S] cluster scaffold protein + 2 S2- + 4 Fe2+ + 2 an oxidized ferredoxin [iron-sulfur] cluster in the cytosol. LS, encoded by (PYU1_T008043) or (PYU1_T014275) or (PYU1_T005930) or (PYU1_T002257) or (PYU1_T012844).
Subsystem: lipoate biosynthesis and incorporation III (Bacillus)

- dioxygen + α-linolenate -> 13(S)-HPOTE in the cytosol. rxn07659, encoded by (PYU1_T012046) or (PYU1_T014153) or (PYU1_T008682) or (PYU1_T009573).
Subsystem: jasmonic acid biosynthesis

- S-adenosyl-L-methionine + a 18S rRNA pseudouridine -> S-adenosyl-L-homocysteine + an 18S rRNA N1-methylpseudouridine + H+ in the cytosol. 18S rRNA (pseudouridine1191-N1)-methyltransferase, encoded by PYU1_T012778.
Subsystem: N1-methyl-N3-aminocarboxypropyl-pseudouridine-modified rRNA biosynthesis

- 9-cis-10'-apo-β-carotenal + 2 dioxygen -> carlactone + (2E,4E,6E)-7-hydroxy-4-methylhepta-2,4,6-trienal in the cytosol. 9-cis-10'-apo-beta-carotenal cleavage dioxygenase, encoded by (PYU1_T003404) or (PYU1_T003401).
Subsystem: 5-deoxystrigol biosynthesis

- S-(4-hydroxy-nonenal-3-yl)-L-cysteine + acetyl-CoA -> 4-hydroxy-2-nonenal-N-acetyl-L-cysteine + CoA + H+ in the cytosol. RXN-13678, encoded by (PYU1_T013941) or (PYU1_T014301 and PYU1_T014304 and PYU1_T014309 and PYU1_T014299 and PYU1_T014298 and PYU1_T014300 and PYU1_T014307 and PYU1_T014303 and PYU1_T014308 and PYU1_T014306 and PYU1_T014313 and PYU1_T014310 and PYU1_T014297 and PYU1_T014305 and PYU1_T014302).
Subsystem: 4-hydroxy-2-nonenal detoxification

- quercetin 4'-O-β-D-glucoside + H2O -> quercetin + D-glucopyranose in the cytosol. RXN-13785, encoded by (PYU1_T011841 and PYU1_T011822) or (PYU1_T015039 and PYU1_T001495 and PYU1_T001496 and PYU1_T013744 and PYU1_T015040 and PYU1_T006485 and PYU1_T010680 and PYU1_T006484 and PYU1_T006483) or (PYU1_T006327 and PYU1_T006325 and PYU1_T006323) or (PYU1_T001061) or (PYU1_T000957 and PYU1_T000955 and PYU1_T008966) or (PYU1_T005862 and PYU1_T005871 and PYU1_T005860 and PYU1_T005859 and PYU1_T005861 and PYU1_T005849) or (PYU1_T003476 and PYU1_T013474 and PYU1_T003475 and PYU1_T013486 and PYU1_T013487 and PYU1_T013488) or (PYU1_T011822 and PYU1_T011841 and PYU1_T015039 and PYU1_T001495 and PYU1_T001496 and PYU1_T013744 and PYU1_T015040 and PYU1_T006485 and PYU1_T010680 and PYU1_T006484 and PYU1_T006483).
Subsystem: quercetin glucoside degradation (Allium)

- a phosphatidylethanolamine + L-serine <-> a phosphatidylserine + ethanolamine in the cytosol. L-1-phosphatidylethanolamine:L-serine phosphatidyltransferase, encoded by (PYU1_T008123) or (PYU1_T000542) or (PYU1_T004096).
Subsystem: phosphatidylserine biosynthesis II

- a phosphatidylethanolamine + L-serine <-> a phosphatidylserine + ethanolamine in the cytosol. L-1-phosphatidylethanolamine:L-serine phosphatidyltransferase, encoded by (PYU1_T008123) or (PYU1_T000542) or (PYU1_T004096).
Subsystem: phosphatidylethanolamine biosynthesis III

- dioxygen + 2 H+ + a [glycerolipid]-α-linolenate + 2 a ferrocytochrome b5 -> a [glycerolipid]-coniferonate + 2 a ferricytochrome b5 + 2 H2O in the cytosol. RXN-13857, encoded by PYU1_T012092.
- a [glycerolipid]-linoleate + 2 a ferrocytochrome b5 + dioxygen + 2 H+ -> a [glycerolipid]-pinolenate + 2 a ferricytochrome b5 + 2 H2O in the cytosol. RXN-13858, encoded by PYU1_T012092.
Subsystem: pinolenate and coniferonate biosynthesis

- 22-dihydrochondrillasterol + dioxygen + 2 a ferrocytochrome b5 + 2 H+ -> porifersta-5,7-dienol + 2 H2O + 2 a ferricytochrome b5 in the cytosol. RXN-13892, encoded by PYU1_T008925.
Subsystem: 7-dehydroporiferasterol biosynthesis

- UMP + H2O -> uridine + phosphate in the cytosol. 5'-nucleotidase, encoded by (PYU1_T006852) or (PYU1_T011152 and PYU1_T011153) or (PYU1_T006913 and PYU1_T007004) or (PYU1_T013383) or (PYU1_T008259) or (PYU1_T006913) or (PYU1_T014492 and PYU1_T008262) or (PYU1_T012568) or (PYU1_T008259 and PYU1_T014492 and PYU1_T008262) or (PYU1_T011078) or (PYU1_T004015 and PYU1_T008262 and PYU1_T004016 and PYU1_T008259 and PYU1_T014492 and PYU1_T004009 and PYU1_T006520) or (PYU1_T004816).
Subsystem: tunicamycin biosynthesis

- (indol-3-yl)acetonitrile + 2 H2O -> (indol-3-yl)acetate + ammonium in the cytosol. 3-Indoleacetonitrile aminohydrolase, encoded by (PYU1_T005262) or (PYU1_T001842).
Subsystem: indole-3-acetate biosynthesis V (bacteria and fungi)

- (indol-3-yl)acetonitrile + 2 H2O -> (indol-3-yl)acetate + ammonium in the cytosol. 3-Indoleacetonitrile aminohydrolase, encoded by (PYU1_T005262) or (PYU1_T001842).
Subsystem: indole glucosinolate activation (herbivore attack)

- H+ + H2O + (S)-1-pyrroline-5-carboxylate <-> L-glutamate-5-semialdehyde in the cytosol. L-glutamate 5-semialdehyde dehydratase (spontaneous), no gene assigned.
- L-glutamate-5-semialdehyde + H2O + NAD+ -> L-glutamate + NADH + 2 H+ in the cytosol. L-Glutamate 5-semialdehyde:NAD+ oxidoreductase, encoded by (PYU1_T000834) or (PYU1_T013927).
Subsystem: ethylene biosynthesis II (microbes)

- pyridoxine 5'-phosphate + H2O -> pyridoxine + phosphate in the cytosol. pyridoxine-5'-phosphate phosphohydrolase, encoded by (PYU1_T010435 and PYU1_T009825) or (PYU1_T001087).
Subsystem: ginkgotoxin biosynthesis

- 5'-deoxyadenosine + phosphate -> 5-deoxy-α-D-ribose 1-phosphate + adenine in the cytosol. RXN-14304, encoded by PYU1_T011229.
- 5-deoxy-α-D-ribose 1-phosphate <-> 5-deoxy-D-ribulose 1-phosphate in the cytosol. RXN-21315, encoded by (PYU1_T009202) or (PYU1_T004074).
Subsystem: 5'-deoxyadenosine degradation I

- L-cysteine + a [cysteine desulfurase]-S-sulfanyl-[disordered-form scaffold protein] complex -> L-alanine + an S-sulfanyl-[cysteine desulfurase]-S-sulfanyl-[disordered-form scaffold protein] complex in the cytosol. RXN-14385, encoded by PYU1_T013385.
- L-cysteine + an [L-cysteine desulfurase] -> L-alanine + an S-sulfanyl-[L-cysteine desulfurase] in the cytosol. IscS, encoded by PYU1_T013385.
Subsystem: [2Fe-2S] iron-sulfur cluster biosynthesis

- S-adenosyl-L-methionine + guanine37 in tRNAPhe -> an N1-methylguanine37 in tRNAPhe + S-adenosyl-L-homocysteine + H+ in the cytosol. RXN-14517, encoded by (PYU1_T007814) or (PYU1_T005358 and PYU1_T013263).
- S-adenosyl-L-methionine + an N1-methylguanine37 in tRNAPhe + pyruvate -> 4-demethylwyosine37 in tRNAPhe + L-methionine + 5'-deoxyadenosine + CO2 + H2O in the cytosol. RXN-14516, encoded by PYU1_T007012.
Subsystem: methylwyosine biosynthesis

- S-adenosyl-L-methionine + 7-[(3S)-(3-amino-3-carboxypropyl)]-wyosine37 in tRNAPhe -> 7-[(3S)-4-methoxy-(3-amino-3-carboxypropyl)]-wyosine37 in tRNAPhe + S-adenosyl-L-homocysteine in the cytosol. RXN-14528, encoded by (PYU1_T002120 and PYU1_T013941) or (PYU1_T002120) or (PYU1_T013941).
- S-adenosyl-L-methionine + 7-[(3S)-4-methoxy-(3-amino-3-carboxypropyl)]-wyosine37 in tRNAPhe + CO2 -> wybutosine37 in tRNAPhe + S-adenosyl-L-homocysteine + 2 H+ in the cytosol. RXN-14520, encoded by (PYU1_T002120 and PYU1_T013941) or (PYU1_T013941) or (PYU1_T002120).
Subsystem: wybutosine biosynthesis

- UDP-α-D-galactose + α-D-GalNAc-(1→3)-α-D-GalNAc-PP-Und -> β-D-Gal-(1→3)-α-D-GalNAc-(1→3)-α-D-GalNAc-PP-Und + UDP + H+ in the cytosol. RXN-14561, encoded by (PYU1_T011186 and PYU1_T006878) or (PYU1_T012217) or (PYU1_T006878) or (PYU1_T011186).
Subsystem: Escherichia coli serotype O:86 O antigen biosynthesis

- UDP-α-D-galactose + α-D-GalNAc-(1→3)-α-D-GalNAc-PP-Und -> β-D-Gal-(1→3)-α-D-GalNAc-(1→3)-α-D-GalNAc-PP-Und + UDP + H+ in the cytosol. RXN-14561, encoded by (PYU1_T011186 and PYU1_T006878) or (PYU1_T012217) or (PYU1_T006878) or (PYU1_T011186).
Subsystem: Escherichia coli serotype O:127 O antigen biosynthesis

- L-threonine + hydrogencarbonate + ATP <-> (L-threonylcarbamoyl)adenylate + H2O + diphosphate in the cytosol. ATP:L-threonyl,bicarbonate adenylyltransferase, encoded by PYU1_T012459.
- (L-threonylcarbamoyl)adenylate + an adenine37 in tRNA -> an N6-L-threonylcarbamoyladenine37 in tRNA + AMP + H+ in the cytosol. RXN-14570, encoded by (PYU1_T010373) or (PYU1_T005321) or (PYU1_T005931) or (PYU1_T005585 and PYU1_T010026) or (PYU1_T004754).
Subsystem: N6-L-threonylcarbamoyladenosine37-modified tRNA biosynthesis

- D-glucopyranuronate <-> aldehydo-D-glucuronate in the cytosol. RXN-14693, no gene assigned.
- H2O + L-gulono-1,4-lactone <-> H+ + L-gulonate in the cytosol. L-Gulono-1,4-lactone lactonohydrolase, encoded by (PYU1_T005546 and PYU1_T005542 and PYU1_T005541 and PYU1_T005543) or (PYU1_T002128) or (PYU1_T009416).
Subsystem: L-ascorbate biosynthesis IV (animals, D-glucuronate pathway)

- D-glucopyranuronate <-> aldehydo-D-glucuronate in the cytosol. RXN-14693, no gene assigned.
Subsystem: D-glucuronate degradation I

- D-glucopyranuronate <-> aldehydo-D-glucuronate in the cytosol. RXN-14693, no gene assigned.
Subsystem: beta-D-glucuronide and D-glucuronate degradation

- (3E,5Z)-tetradeca-3,5-dienoyl-CoA <-> (2E,4E)-tetradeca-2,4-dienoyl-CoA in the cytosol. delta(3,5)-delta(2,4)-dienoyl-CoA isomerase, encoded by PYU1_T003937.
Subsystem: oleate beta-oxidation (reductase-dependent, yeast)

- glutarate semialdehyde + NADP+ + H2O -> glutarate + NADPH + 2 H+ in the cytosol. RXN-8182, encoded by (PYU1_T007591) or (PYU1_T012070).
- succinyl-CoA + glutarate <-> succinate + glutaryl-CoA in the cytosol. RXN-14724, encoded by PYU1_T003967.
Subsystem: L-lysine degradation X

- glutarate semialdehyde + NADP+ + H2O -> glutarate + NADPH + 2 H+ in the cytosol. RXN-8182, encoded by (PYU1_T007591) or (PYU1_T012070).
- succinyl-CoA + glutarate <-> succinate + glutaryl-CoA in the cytosol. RXN-14724, encoded by PYU1_T003967.
Subsystem: L-lysine degradation IV

- D-galactopyranuronate <-> aldehydo-D-galacturonate in the cytosol. RXN-14753, no gene assigned.
- UDP-α-D-glucuronate <-> UDP-α-D-galacturonate in the cytosol. UDPglucuronate 4-epimerase, encoded by (PYU1_T007561 and PYU1_T010911 and PYU1_T007630) or (PYU1_T007560).
Subsystem: L-ascorbate biosynthesis V (euglena, D-galacturonate pathway)

- D-galactopyranuronate <-> aldehydo-D-galacturonate in the cytosol. RXN-14753, no gene assigned.
Subsystem: D-galacturonate degradation IV

- L-Arabinofuranose <-> L-Arabinose in the cytosol. RXN-14809, no gene assigned.
Subsystem: L-arabinose degradation I

- L-Arabinofuranose <-> L-Arabinose in the cytosol. RXN-14809, no gene assigned.
Subsystem: L-arabinose degradation III

- L-Arabinofuranose <-> L-Arabinose in the cytosol. RXN-14809, no gene assigned.
Subsystem: L-arabinose degradation V

- keto-D-fructose 6-phosphate <-> β-D-fructofuranose 6-phosphate in the cytosol. RXN-14812, no gene assigned.
Subsystem: lincomycin A biosynthesis

- L-proline + an electron-transfer quinone -> an electron-transfer quinol + H+ + (S)-1-pyrroline-5-carboxylate in the cytosol. RXN-14903, encoded by PYU1_T005731.
Subsystem: (5R)-carbapenem carboxylate biosynthesis

- oleoyl-CoA + 1-oleoyl-sn-glycerol 3-phosphate -> bisoleoyl phosphatidate + CoA in the cytosol. RXN-15043, encoded by (PYU1_T008519) or (PYU1_T002617) or (PYU1_T010731 and PYU1_T012544) or (PYU1_T006543) or (PYU1_T012835) or (PYU1_T000083) or (PYU1_T006190) or (PYU1_T011289 and PYU1_T008792 and PYU1_T008791) or (PYU1_T002292 and PYU1_T002291 and PYU1_T010216 and PYU1_T010217) or (PYU1_T005023) or (PYU1_T008791 and PYU1_T008792) or (PYU1_T011232) or (PYU1_T011288) or (PYU1_T012544) or (PYU1_T010217) or (PYU1_T010216) or (PYU1_T008791) or (PYU1_T002292 and PYU1_T002291) or (PYU1_T010731) or (PYU1_T011289) or (PYU1_T008792).
- bisoleoyl phosphatidate + H2O -> 1-oleoyl-sn-glycerol 3-phosphate + oleate + H+ in the cytosol. phospholipase A2, encoded by (PYU1_T013124) or (PYU1_T002292 and PYU1_T002291 and PYU1_T010216 and PYU1_T010217) or (PYU1_T002617) or (PYU1_T014091 and PYU1_T010042) or (PYU1_T014508) or (PYU1_T003875) or (PYU1_T000442) or (PYU1_T010217) or (PYU1_T008519) or (PYU1_T003325) or (PYU1_T000046) or (PYU1_T010216) or (PYU1_T002292 and PYU1_T002291) or (PYU1_T014154) or (PYU1_T009600 and PYU1_T009598 and PYU1_T009601 and PYU1_T009608) or (PYU1_T014006) or (PYU1_T013627) or (PYU1_T003326).
Subsystem: phospholipid remodeling (phosphatidate, yeast)

- palmitoyl-CoA + 2 a ferrocytochrome b5 + dioxygen + 2 H+ -> (11Z)-hexadecenoyl-CoA + 2 a ferricytochrome b5 + 2 H2O in the cytosol. palmitoyl-CoA Z11-desaturase, encoded by (PYU1_T012092) or (PYU1_T009219).
Subsystem: bombykol biosynthesis

- (2Z)-2-aminobut-2-enoate -> 2-iminobutanoate in the cytosol. RXN-15121, no gene assigned.
- 2-iminobutanoate + H2O + H+ -> 2-oxobutanoate + ammonium in the cytosol. RXN-15123, encoded by PYU1_T002052.
Subsystem: L-methionine degradation II

- 2-aminoprop-2-enoate -> 2-iminopropanoate in the cytosol. RXN-15124, no gene assigned.
- 2-iminopropanoate + H2O -> pyruvate + ammonium in the cytosol. RXN-15127, encoded by PYU1_T002052.
Subsystem: felinine and 3-methyl-3-sulfanylbutan-1-ol biosynthesis

- 2-aminoprop-2-enoate -> 2-iminopropanoate in the cytosol. RXN-15124, no gene assigned.
- 2-iminopropanoate + H2O -> pyruvate + ammonium in the cytosol. RXN-15127, encoded by PYU1_T002052.
Subsystem: L-serine degradation

- 2-aminoprop-2-enoate -> 2-iminopropanoate in the cytosol. RXN-15124, no gene assigned.
- 2-iminopropanoate + H2O -> pyruvate + ammonium in the cytosol. RXN-15127, encoded by PYU1_T002052.
Subsystem: D-serine degradation

- 2-aminoprop-2-enoate -> 2-iminopropanoate in the cytosol. RXN-15124, no gene assigned.
- 2-iminopropanoate + H2O -> pyruvate + ammonium in the cytosol. RXN-15127, encoded by PYU1_T002052.
Subsystem: L-cysteine degradation II

- 2-aminoprop-2-enoate -> 2-iminopropanoate in the cytosol. RXN-15124, no gene assigned.
- 2-iminopropanoate + H2O -> pyruvate + ammonium in the cytosol. RXN-15127, encoded by PYU1_T002052.
Subsystem: L-tryptophan degradation II (via pyruvate)

- L-cystathionine + H2O -> L-cysteine + 2-oxobutanoate + ammonium in the cytosol. cystathionine gamma-lyase, encoded by (PYU1_T014640) or (PYU1_T006888) or (PYU1_T009417).
- L-serine + acetyl-CoA -> O-acetyl-L-serine + CoA in the cytosol. serine O-acetyltransferase, encoded by (PYU1_T005794) or (PYU1_T010832 and PYU1_T010833 and PYU1_T012792).
Subsystem: L-cysteine biosynthesis VI (reverse transsulfuration)

- UDP-N-acetyl-α-D-glucosamine + a [protein]-(L-serine/L-threonine) -> UDP + a [protein] N-acetyl-β-D-glucosaminy-(L-serine/L-threonine) + H+ in the cytosol. RXN-15205, encoded by (PYU1_T003015 and PYU1_T003013 and PYU1_T003025) or (PYU1_T012529) or (PYU1_T012234) or (PYU1_T013433) or (PYU1_T005551 and PYU1_T006799) or (PYU1_T001922) or (PYU1_T001003) or (PYU1_T004020) or (PYU1_T001905) or (PYU1_T003880) or (PYU1_T005551) or (PYU1_T001906 and PYU1_T001861).
Subsystem: protein O-[N-acetyl]-glucosylation

- a sphingosine ceramide + a phosphatidylcholine -> an N-acyl-sphingosylphosphorylcholine + a 1,2-diacyl-sn-glycerol in the cytosol. ceramide:phosphatidylcholine cholinephosphotransferase, encoded by (PYU1_T008455) or (PYU1_T014836) or (PYU1_T008455 and PYU1_T013360).
- an N-acyl-sphingosylphosphorylcholine + H2O -> a sphingosine ceramide + phosphocholine + H+ in the cytosol. Sphingomyelin cholinephosphohydrolase, encoded by (PYU1_T008495 and PYU1_T008494) or (PYU1_T012615) or (PYU1_T009182) or (PYU1_T005552) or (PYU1_T004306).
Subsystem: sphingolipid biosynthesis (mammals)

- a sphingosine ceramide + a phosphatidylcholine -> an N-acyl-sphingosylphosphorylcholine + a 1,2-diacyl-sn-glycerol in the cytosol. ceramide:phosphatidylcholine cholinephosphotransferase, encoded by (PYU1_T008455) or (PYU1_T014836) or (PYU1_T008455 and PYU1_T013360).
- an N-acyl-sphingosylphosphorylcholine + H2O -> a sphingosine ceramide + phosphocholine + H+ in the cytosol. Sphingomyelin cholinephosphohydrolase, encoded by (PYU1_T008495 and PYU1_T008494) or (PYU1_T012615) or (PYU1_T009182) or (PYU1_T005552) or (PYU1_T004306).
Subsystem: sphingomyelin metabolism

- 3-benzyl-3,6 -dithio-6-(hydroxymethyl)-diketopiperazine + dioxygen -> 3-benzyl-3,6 -disulfide-6-(hydroxymethyl)-diketopiperazine + hydrogen peroxide in the cytosol. FAD-dependent 3-benzyl-3,6 -dithio-6-(hydroxymethyl)-diketopiperazine dithiol oxidase, encoded by (PYU1_T005222) or (PYU1_T002222) or (PYU1_T011861 and PYU1_T013575) or (PYU1_T008171 and PYU1_T013861).
Subsystem: gliotoxin biosynthesis

- a menaquinone + sn-glycerol 3-phosphate -> a menaquinol + glycerone phosphate in the cytosol. RXN-15740, encoded by (PYU1_T010478) or (PYU1_T013785) or (PYU1_T006730) or (PYU1_T012217).
Subsystem: nitrate reduction IX (dissimilatory)

- a menaquinone + sn-glycerol 3-phosphate -> a menaquinol + glycerone phosphate in the cytosol. RXN-15740, encoded by (PYU1_T010478) or (PYU1_T013785) or (PYU1_T006730) or (PYU1_T012217).
Subsystem: glycerol-3-phosphate to hydrogen peroxide electron transport

- ergothioneine (thione form) <-> ergothioneine in the cytosol. RXN-15804, no gene assigned.
- 2-(hydroxysulfanyl)hercynine + a reduced two electron carrier -> ergothioneine + an oxidized electron carrier + H2O in the cytosol. RXN-18089, no gene assigned.
Subsystem: ergothioneine biosynthesis II (fungi)

- nitrite + a reduced cytochrome c551 + 2 H+ <-> an oxidized cytochrome c551 + nitric oxide + H2O in the extracellular. nitrite reductase (NO-forming), encoded by (PYU1_T000526) or (PYU1_T014892) or (PYU1_T014892 and PYU1_T000526).
Subsystem: nitrate reduction I (denitrification)

- a linear malto-oligosaccharide + H2O -> β-maltose in the cytosol. RXN-15909, encoded by PYU1_T009425.
- maltose + H2O -> 2 D-glucopyranose in the cytosol. alpha-D-Glucoside glucohydrolase, encoded by (PYU1_T008082) or (PYU1_T010666) or (PYU1_T003173) or (PYU1_T011240) or (PYU1_T000141).
Subsystem: starch degradation I

- 1-[18-hydroxyoeoyl]-2-[18-hydroxy-lioleoyl]-sn-glycerol 3-phosphate + H2O -> 1-[18-hydroxyoeoyl]-2-[18-hydroxy-linoleoyl]-sn-glycerol + phosphate in the cytosol. RXN-16121, encoded by (PYU1_T010091) or (PYU1_T002209) or (PYU1_T011022) or (PYU1_T003550 and PYU1_T003552 and PYU1_T003551) or (PYU1_T002463) or (PYU1_T010089) or (PYU1_T003550 and PYU1_T003552 and PYU1_T003551 and PYU1_T010089).
Subsystem: stigma estolide biosynthesis

- ω-saturated C55 dolichol phosphate + GDP-α-D-mannose -> β-D-mannosyl-(C55 ω-saturated dolichyl phosphate) + GDP in the cytosol. RXN-16602, encoded by (PYU1_T011919) or (PYU1_T002632) or (PYU1_T010437).
Subsystem: protein N-glycosylation (Haloferax volcanii)

- an L-cysteinyl-[tRNACys] + H2O -> L-cysteine + a tRNACys + H+ in the cytosol. RXN-16637, encoded by (PYU1_T006260 and PYU1_T013414) or (PYU1_T008496) or (PYU1_T001036 and PYU1_T001037) or (PYU1_T003670).
Subsystem: L-cysteine biosynthesis II (tRNA-dependent)

- a [3-mercaptopyruvate sulfurtransferase]-S-sulfanyl-L-cysteine + a 5-taurinomethyluridine in tRNA + ATP + a reduced two electron carrier -> a 5-taurinomethyl-2-thiouridine in tRNA + a [3-mercaptopyruvate sulfurtransferase]-L-cysteine + AMP + diphosphate + an oxidized electron carrier + H+ in the cytosol. RXN-16821, encoded by (PYU1_T000083) or (PYU1_T000079).
Subsystem: tRNA-uridine 2-thiolation (mammalian mitochondria)

- geranyl diphosphate + H2O -> geranyl monophosphate + phosphate + H+ in the cytosol. RXN-17104, encoded by PYU1_T009959.
Subsystem: geraniol biosynthesis (cytosol)

- protoheme + 3 dioxygen + 6 a reduced ferredoxin [iron-sulfur] cluster + 8 H+ -> (Z,Z)-biliverdin-IX α + Fe2+ + carbon monoxide + 6 an oxidized ferredoxin [iron-sulfur] cluster + 3 H2O in the cytosol. RXN-17523, encoded by PYU1_T002319.
Subsystem: phycoviolobilin biosynthesis

- protoheme + 3 dioxygen + 6 a reduced ferredoxin [iron-sulfur] cluster + 8 H+ -> (Z,Z)-biliverdin-IX α + Fe2+ + carbon monoxide + 6 an oxidized ferredoxin [iron-sulfur] cluster + 3 H2O in the cytosol. RXN-17523, encoded by PYU1_T002319.
Subsystem: phycoerythrobilin biosynthesis I

- protoheme + 3 dioxygen + 6 a reduced ferredoxin [iron-sulfur] cluster + 8 H+ -> (Z,Z)-biliverdin-IX α + Fe2+ + carbon monoxide + 6 an oxidized ferredoxin [iron-sulfur] cluster + 3 H2O in the cytosol. RXN-17523, encoded by PYU1_T002319.
Subsystem: phycourobilin biosynthesis

- protoheme + 3 dioxygen + 6 a reduced ferredoxin [iron-sulfur] cluster + 8 H+ -> (Z,Z)-biliverdin-IX α + Fe2+ + carbon monoxide + 6 an oxidized ferredoxin [iron-sulfur] cluster + 3 H2O in the cytosol. RXN-17523, encoded by PYU1_T002319.
Subsystem: heme degradation II

- protoheme + 3 dioxygen + 6 a reduced ferredoxin [iron-sulfur] cluster + 8 H+ -> (Z,Z)-biliverdin-IX α + Fe2+ + carbon monoxide + 6 an oxidized ferredoxin [iron-sulfur] cluster + 3 H2O in the cytosol. RXN-17523, encoded by PYU1_T002319.
Subsystem: phycoerythrobilin biosynthesis II

- protoheme + 3 dioxygen + 6 a reduced ferredoxin [iron-sulfur] cluster + 8 H+ -> (Z,Z)-biliverdin-IX α + Fe2+ + carbon monoxide + 6 an oxidized ferredoxin [iron-sulfur] cluster + 3 H2O in the cytosol. RXN-17523, encoded by PYU1_T002319.
Subsystem: phycocyanobilin biosynthesis

- protoheme + 3 dioxygen + 6 a reduced ferredoxin [iron-sulfur] cluster + 8 H+ -> (Z,Z)-biliverdin-IX α + Fe2+ + carbon monoxide + 6 an oxidized ferredoxin [iron-sulfur] cluster + 3 H2O in the cytosol. RXN-17523, encoded by PYU1_T002319.
Subsystem: phytochromobilin biosynthesis

- a 1-(1-alkenyl)-sn-glycero-3-phosphocholine + H2O -> a 1-alk-1-enyl-sn-glycerol + phosphocholine + H+ in the cytosol. phospholipase C, encoded by PYU1_T012615.
- a 1-O-(alk-1-enyl)-sn-glycero-3-phosphoethanolamine + H2O -> H+ + a 1-alk-1-enyl-sn-glycerol + O-phosphoethanolamine in the cytosol. phospholipase C, encoded by PYU1_T012615.
Subsystem: plasmalogen degradation

- GDP-β-L-fucose + a type 1 histo-blood group antigen precursor disaccharide -> an H type 1 histo-blood group antigen + GDP + H+ in the cytosol. RXN-18234, encoded by PYU1_T012217.
Subsystem: ABH and Lewis epitopes biosynthesis from type 1 precursor disaccharide

- ATP + 3-methylbutanoate + CoA -> diphosphate + AMP + 3-methylbutanoyl-CoA in the cytosol. RXN-18446, encoded by (PYU1_T014354) or (PYU1_T013519 and PYU1_T013527).
Subsystem: lupulone and humulone biosynthesis

- ATP + isobutanoate + CoA -> diphosphate + AMP + isobutanoyl-CoA in the cytosol. RXN-18447, encoded by (PYU1_T014354) or (PYU1_T013519 and PYU1_T013527).
Subsystem: colupulone and cohumulone biosynthesis

- ATP + 2-methylbutanoate + CoA -> diphosphate + AMP + (2S)-2-methylbutanoyl-CoA in the cytosol. RXN-18448, encoded by (PYU1_T014354) or (PYU1_T013519 and PYU1_T013527).
Subsystem: adlupulone and adhumulone biosynthesis

- a ubiquinol [cytosol] + 2 an oxidized [NapC protein] [extracellular] -> a ubiquinone [cytosol] + 2 H+ [extracellular] + 2 a reduced [NapC protein] [extracellular]. 1.10.2.2-RXN, encoded by (PYU1_T004882) or (PYU1_T008123) or (PYU1_T001210) or (PYU1_T001854) or (PYU1_T007564) or (PYU1_T005779 and PYU1_T001211) or (PYU1_T006004) or (PYU1_T013231).
- a ubiquinone + sn-glycerol 3-phosphate -> a ubiquinol + glycerone phosphate in the cytosol. sn-glycerol 3-phosphate:ubiquinone oxidoreductase, encoded by (PYU1_T013785) or (PYU1_T010478) or (PYU1_T006730) or (PYU1_T012217).
Subsystem: nitrate reduction X (dissimilatory, periplasmic)

- a menaquinol [cytosol] + 2 an oxidized [NrfB protein] [extracellular] -> a menaquinone [cytosol] + 2 a reduced [NrfB protein] [extracellular] + 2 H+ [extracellular]. menaquinol-cytochrome c reductase, encoded by (PYU1_T001210) or (PYU1_T004882) or (PYU1_T008123) or (PYU1_T001854) or (PYU1_T007564) or (PYU1_T005779 and PYU1_T001211) or (PYU1_T006004) or (PYU1_T013231).
Subsystem: formate to nitrite electron transfer

- a thiocarboxylated [SAMP] C-terminal glycine + a uridine34 in tRNA + ATP + H2O -> a [SAMP] C-terminal glycine + a 2-thiouridine34 in tRNA + AMP + diphosphate + 2 H+ in the cytosol. RXN-18693, encoded by PYU1_T000083.
- cyclic pyranopterin phosphate + 2 a thiocarboxylated [SAMP] C-terminal glycine + H2O -> 2 a [SAMP] C-terminal glycine + molybdopterin + 4 H+ in the cytosol. RXN-18694, encoded by (PYU1_T003371) or (PYU1_T014805).
Subsystem: protein SAMPylation and SAMP-mediated thiolation

- a [cullin]-L-lysine + an [E2 NEDD8-conjugating enzyme]-S-[NEDD8-protein]-yl-L-cysteine -> an [E2 NEDD8-conjugating enzyme]-L-cysteine + a [cullin]-N6-[NEDD8-protein]-yl-L-lysine + H+ in the cytosol. RXN-18740, encoded by (PYU1_T012075) or (PYU1_T000923).
- an [E1 NEDD8-activating enzyme]-L-cysteine + a [NEDD8] C-terminal glycine + ATP -> an [E1 NEDD8-activating enzyme]-S-[NEDD8 protein]-yl-L-cysteine + AMP + diphosphate in the cytosol. NEDD8 activating enzyme, encoded by (PYU1_T001478) or (PYU1_T012232).
Subsystem: protein NEDDylation

- a [SoxY protein]-S-disulfanyl-L-cysteine + 6 an oxidized c-type cytochrome + 3 H2O -> a [SoxY protein]-S-sulfosulfanyl-L-cysteine + 6 a reduced c-type cytochrome + 6 H+ in the cytosol. RXN-18798, encoded by (PYU1_T004225) or (PYU1_T014440).
Subsystem: thiosulfate oxidation III (multienzyme complex)

- 2 hydroquinone + dioxygen -> 2 1,4-benzoquinone + 2 H2O in the cytosol. Hydroquinone:oxygen oxidoreductase, encoded by (PYU1_T012425) or (PYU1_T011103 and PYU1_T011091 and PYU1_T011097 and PYU1_T005256 and PYU1_T001033 and PYU1_T011105) or (PYU1_T008077) or (PYU1_T012425 and PYU1_T011103 and PYU1_T011091 and PYU1_T011120 and PYU1_T002371 and PYU1_T011763 and PYU1_T011097 and PYU1_T005256 and PYU1_T001033 and PYU1_T011119 and PYU1_T011105) or (PYU1_T011763) or (PYU1_T005256) or (PYU1_T011103 and PYU1_T011091 and PYU1_T011097).
Subsystem: firefly bioluminescence

- S-sulfanylglutathione + sulfite + H+ -> glutathione + thiosulfate in the cytosol. RXN-19040, encoded by (PYU1_T006971 and PYU1_T008988 and PYU1_T006970) or (PYU1_T004214) or (PYU1_T012146) or (PYU1_T001032 and PYU1_T001039).
- sulfite + dioxygen + H2O -> hydrogen peroxide + sulfate in the cytosol. Sulfite:oxygen oxidoreductase, encoded by (PYU1_T005650 and PYU1_T014111) or (PYU1_T000379).
Subsystem: sulfide oxidation IV (metazoa)

- 2 cob(II)alamin-[corrinoid adenosyltranferase] + a [reduced flavoprotein] -> 2 H+ + 2 cob(I)alamin-[corrinoid adenosyltranferase] + an [oxidized flavoprotein] in the cytosol. RXN-19334, no gene assigned.
- 2 cob(I)alamin + an [oxidized flavoprotein] + 2 H+ -> 2 cob(II)alamin + a [reduced flavoprotein] in the cytosol. RXN-19341, no gene assigned.
Subsystem: adenosylcobalamin salvage from cobalamin

- a [reduced flavoprotein] + 2 [corrinoid adenosyltranferase]-cob(II)inamide -> an [oxidized flavoprotein] + 2 H+ + 2 [corrinoid adenosyltranferase]-cob(I)inamide in the cytosol. RXN-19338, no gene assigned.
Subsystem: adenosylcobinamide-GDP salvage from cobinamide I

- a [reduced flavoprotein] + 2 [corrinoid adenosyltranferase]-cob(II)inamide -> an [oxidized flavoprotein] + 2 H+ + 2 [corrinoid adenosyltranferase]-cob(I)inamide in the cytosol. RXN-19338, no gene assigned.
Subsystem: adenosylcobinamideGDP salvage from cobinamide II

- a 1-acyl,2-oleoyl-sn-glycerol + CDP-choline -> a 1-acyl-2-oleoyl-sn-glycero-3-phosphocholine + CMP + H+ in the cytosol. diacylglycerol cholinephosphotransferase, encoded by (PYU1_T010184) or (PYU1_T008371 and PYU1_T005570) or (PYU1_T010983) or (PYU1_T010985).
Subsystem: ricinoleate biosynthesis

- an apo-[aryl-carrier protein] + CoA -> adenosine 3',5'-bisphosphate + a holo-[aryl-carrier protein] + H+ in the cytosol. RXN-19493, encoded by (PYU1_T011837 and PYU1_T011836) or (PYU1_T009555) or (PYU1_T011203).
Subsystem: petrobactin biosynthesis

- S-(6-hydroxy-4-methylhexan-4-yl)-L-cysteine + H2O -> 3-methyl-3-sulfanylhexan-1-ol + pyruvate + ammonium in the cytosol. RXN-19544, encoded by (PYU1_T007213) or (PYU1_T014640) or (PYU1_T003079) or (PYU1_T007052).
Subsystem: S-(6-hydroxy-4-methylhexan-4-yl)-L-cysteinylglycine degradation

- L-glutamate + (S)-2-aminobutanoate + ATP -> γ-L-glutamyl-(S)-2-aminobutanoate + ADP + phosphate + H+ in the cytosol. RXN-20400, encoded by PYU1_T011539.
- γ-L-glutamyl-(S)-2-aminobutanoate + ATP + glycine -> ophthalmate + ADP + phosphate + H+ in the cytosol. RXN-20401, encoded by (PYU1_T013395) or (PYU1_T011604).
Subsystem: ophthalmate biosynthesis

- malonyl-CoA + a holo [BryU acyl-carrier protein] -> CoA + a malonyl-[BryU acyl-carrier protein] in the cytosol. RXN-20481, encoded by PYU1_T001196.
- malonyl-CoA + a holo [BryP acyl-carrier protein] -> a malonyl-[BryP acyl-carrier protein] + CoA in the cytosol. RXN-20482, encoded by PYU1_T001196.
Subsystem: bryostatin biosynthesis

- malonyl-CoA + a holo [PedD acyl-carrier protein] -> CoA + a malonyl-[PedD acyl-carrier protein] in the cytosol. RXN-20490, encoded by PYU1_T001196.
- malonyl-CoA + a holo [PedN acyl-carrier protein] -> CoA + a malonyl[PedN acyl-carrier protein] in the cytosol. RXN-20498, encoded by PYU1_T001196.
Subsystem: pederin biosynthesis

- a (2'R)-2'-hydroxy-phytoceramide + H2O -> a phytosphingosine + a (2R)-2-hydroxy even numbered straight chain 2,3,4-saturated fatty acid in the cytosol. RXN-20504, encoded by (PYU1_T010866) or (PYU1_T003973) or (PYU1_T009166 and PYU1_T004936 and PYU1_T004935 and PYU1_T009169 and PYU1_T009162 and PYU1_T015217).
Subsystem: ceramide degradation by alpha-oxidation

- arsenous acid + 3 glutathione -> arsenic triglutathione + 3 H2O in the cytosol. RXN-21019, no gene assigned.
- arsenous acid <-> arsenite + H+ in the cytosol. RXN-22315, no gene assigned.
Subsystem: arsenic detoxification (yeast)

- arsenous acid + 3 glutathione -> arsenic triglutathione + 3 H2O in the cytosol. RXN-21019, no gene assigned.
- ATP [cytosol] + an arsenite-[ArsD arsenite metallochaperone] complex [cytosol] + 4 H2O [cytosol] -> ADP [cytosol] + phosphate [cytosol] + arsenous acid [extracellular] + an [ArsD arsenite metallochaperone] [cytosol] + H+ [cytosol]. ATPase-coupled arsenite transmembrane transporter, encoded by (PYU1_T005127) or (PYU1_T008854 and PYU1_T004969).
Subsystem: arsenate detoxification I

- arsenous acid + 3 glutathione -> arsenic triglutathione + 3 H2O in the cytosol. RXN-21019, no gene assigned.
Subsystem: arsenite methylation (bacterial)

- arsenous acid + 3 glutathione -> arsenic triglutathione + 3 H2O in the cytosol. RXN-21019, no gene assigned.
Subsystem: arsenic detoxification (mammals)

- dioxygen [cytosol] + 4 a reduced cytochrome c6 [cytosol] + 8 H+ [cytosol] -> 4 H+ [extracellular] + 4 an oxidized cytochrome c6 [cytosol] + 2 H2O [cytosol]. cytochrome-c oxidase, encoded by (PYU1_T000680) or (PYU1_T014952 and PYU1_T014954) or (PYU1_T001670) or (PYU1_T004297 and PYU1_T009411) or (PYU1_T004297) or (PYU1_T009411) or (PYU1_T014101).
- succinate [extracellular] + a plastoquinone [cytosol] -> fumarate [extracellular] + a plastoquinol [cytosol]. succinate dehydrogenase (ubiquinone), encoded by (PYU1_T003423) or (PYU1_T005086) or (PYU1_T008824 and PYU1_T008823) or (PYU1_T002824) or (PYU1_T003343) or (PYU1_T009274).
Subsystem: succinate to chytochrome c oxidase via cytochrome c6

- ATP + 5-deoxy-D-ribose -> ADP + 5-deoxy-α-D-ribose 1-phosphate + H+ in the cytosol. RXN-21317, encoded by PYU1_T009202.
- 5-deoxy-α-D-ribose 1-phosphate <-> 5-deoxy-D-ribulose 1-phosphate in the cytosol. RXN-21315, encoded by (PYU1_T009202) or (PYU1_T004074).
Subsystem: 5'-deoxyadenosine degradation II

- dehydroascorbate + H2O -> 2,3-didehydro-L-gulonate in the cytosol. L-Dehydroascorbate lactonohydrolase, no gene assigned.
Subsystem: L-ascorbate degradation V

- L-cysteine + a [bis(guanylyl molybdopterin) cofactor chaperone]-L-cysteine -> L-alanine + a [bis(guanylyl molybdopterin) cofactor chaperone]-S-sulfanyl-L-cysteine in the cytosol. IscS, encoded by PYU1_T013385.
Subsystem: bis(guanylyl molybdopterin) cofactor sulfurylation

- CoA + acrylate + ATP -> acryloyl-CoA + diphosphate + AMP in the cytosol. RXN-21753, encoded by (PYU1_T013519 and PYU1_T013527) or (PYU1_T001419).
Subsystem: acrylate degradation II

- valproyl-CoA + an oxidized electron-transfer flavoprotein + H+ -> (2E)-2-propylpent-2-enoyl-CoA + a reduced electron-transfer flavoprotein in the cytosol. RXN-21765, encoded by (PYU1_T010548 and PYU1_T012342) or (PYU1_T010548) or (PYU1_T012342).
Subsystem: valproate beta-oxidation

- an O-(long-chain-acyl)-L-carnitine + CoA -> a long-chain fatty acyl-CoA + L-carnitine in the cytosol. RXN-21778, encoded by (PYU1_T005397) or (PYU1_T011547) or (PYU1_T003812) or (PYU1_T003020).
- a long-chain fatty acyl-CoA + L-carnitine -> an O-(long-chain-acyl)-L-carnitine + CoA in the cytosol. RXN-9918, encoded by (PYU1_T011547) or (PYU1_T005397) or (PYU1_T003812) or (PYU1_T003020).
Subsystem: mitochondrial L-carnitine shuttle

- UDP-α-D-galactose + α-D-GalNAc-(1→3)-α-D-GlcNAc-PP-Und -> UDP + β-D-Gal-(1→3)-α-D-GalNAc-(1→3)-α-D-GlcNAc-PP-Und + H+ in the cytosol. RXN-21887, encoded by (PYU1_T011186 and PYU1_T006878) or (PYU1_T012217) or (PYU1_T006878) or (PYU1_T011186).
Subsystem: Salmonella enterica serotype O:13 O antigen biosynthesis

- 3 GDP-α-D-mannose + P. gingivalis α-D-mannosyl-[allosaminyl]-phosphoglycerol-lipid A (penta-acylated) -> P. gingivalis (α-D-mannosyl)4-[allosaminyl]-phosphoglycerol-lipid A (penta-acylated) + 3 GDP + 3 H+ in the cytosol. RXN-22257, encoded by PYU1_T004607.
- 4 GDP-α-D-mannose + P. gingivalis uncapped core I-lipid A (penta-acylated) -> P. gingivalis capped core I-lipid A (penta-acylated) + 4 GDP + 4 H+ in the cytosol. RXN-22259, encoded by PYU1_T004607.
Subsystem: lipid A-core biosynthesis (P. gingivalis)